One subsystem of EMBL GEMs Fontimonas thermophila DSM 23609, a genome-scale metabolic model of Fontimonas thermophila DSM 23609: 8 reactions and 8 genes.
The model file names no subsystems; reactions are grouped by the subsystem or pathway that their identifiers have in BiGG, VMH, KEGG or MetaCyc, so a group may be only a fragment of its pathway.

reaction | equation | compartment | EC | gene rule | PMID
D-serine dehydrogenase | NADP+ + D-Serine ⇌ 2-Aminomalonate semialdehyde + H+ + NADPH | cytosol | - | WP_091533698.1 | -
L-serine dehydrogenase | NADP+ + L-Serine ⇌ 2-Aminomalonate semialdehyde + H+ + NADPH | cytosol | 1.1.1.276 | WP_091530194.1 or WP_091533698.1 | -
Phosphoglycerate dehydrogenase | 3-Phospho-D-glycerate + NAD+ → 3-Phosphohydroxypyruvate + H+ + NADH | cytosol | 1.1.1.95 | WP_091530990.1 | -
Phosphoserine transaminase | 3-Phosphohydroxypyruvate + L-Glutamate → 2-Oxoglutarate + O-Phospho-L-serine | cytosol | 2.6.1.52 | WP_091530987.1 | -
Phosphoserine phosphatase (L-serine) | H2O + O-Phospho-L-serine → Phosphate + L-Serine | cytosol | 3.1.3.3 | WP_091533537.1 or WP_091535377.1 | -
Glycine hydroxymethyltransferase, reversible | L-Serine + 5,6,7,8-Tetrahydrofolate ⇌ Glycine + H2O + 5,10-Methylenetetrahydrofolate | cytosol | 2.1.2.1 | WP_091532883.1 | -
Glycine C-acetyltransferase | Acetyl-CoA + Glycine ⇌ L-2-Amino-3-oxobutanoate + CoA | cytosol | 2.3.1.37 | - | -
L-serine deaminase | L-Serine → Ammonium + Pyruvate | cytosol | 4.3.1.19 | WP_091532283.1 | -

Subsystem: Glycine and Serine Metabolism